A KEGG organism pathway
Organism: Paramicrobacterium salitolerans CJ85
Genes are placed on KEGG's reference pathway by orthology. The organism may not use every step.
Only part of this genome's gene assignments is listed here.

Reactions:
- LL-2,6-Diaminoheptanedioate <=> meso-2,6-Diaminoheptanedioate (R02735, EC 5.1.1.7). Catalysed by diaminopimelate epimerase: dapF (ACSAGD_07970).
- 2,3,4,5-Tetrahydrodipicolinate => N-Succinyl-2-L-amino-6-oxoheptanedioate. Succinyl-CoA + 2,3,4,5-Tetrahydrodipicolinate + H2O <=> CoA + N-Succinyl-2-L-amino-6-oxoheptanedioate (R04365, EC 2.3.1.117). Catalysed by 2,3,4,5-tetrahydropyridine-2,6-dicarboxylate N-succinyltransferase: dapD (ACSAGD_04905).

The pathway described above: Lysine biosynthesis - Paramicrobacterium salitolerans CJ85
KEGG pathway psae00300
Class: Metabolism > Amino acid metabolism
